FMN biosynthesis in Aurantiacibacter rhizosphaerae

Class: Cofactor biosynthesis. Proteins placed by automatic annotation (unreviewed entries).

Sub-pathway: FMN from riboflavin (ATP route)
Step 1 of 1: riboflavin kinase (EC 2.7.1.26); FAD synthase (EC 2.7.7.2). Genes: GRF63_12340 (A0A844XFB4)
  riboflavin + ATP = FMN + ADP + H(+) [RHEA:14357]
  FMN + ATP + H(+) = FAD + diphosphate [RHEA:17237]
